AGORA2 Lachnospiraceae nov ERR2221111: Transport, extracellular (part 2 of 2)
Organism: Lachnospiraceae nov ERR2221111
140 reactions and 276 genes.
Reactions are grouped by the subsystem they have in other AGORA2 strains.

- Glycylleucine [extracellular] + H+ [extracellular] => Glycylleucine [cytoplasm] + H+ [cytoplasm]. Transport of Glycylleucine by the Apical Pept1 Amino Acid Transporters, encoded by ERR2221111.contigs.RAST.CDS.290 or ERR2221111.contigs.RAST.CDS.2035 or ERR2221111.contigs.RAST.CDS.3483 or ERR2221111.contigs.RAST.CDS.3462 or ERR2221111.contigs.RAST.CDS.4432 or ERR2221111.contigs.RAST.CDS.1757 or ERR2221111.contigs.RAST.CDS.4423 or ERR2221111.contigs.RAST.CDS.292 or ERR2221111.contigs.RAST.CDS.3464 or ERR2221111.contigs.RAST.CDS.4421 or ERR2221111.contigs.RAST.CDS.3461 or ERR2221111.contigs.RAST.CDS.3482 or ERR2221111.contigs.RAST.CDS.4422 or ERR2221111.contigs.RAST.CDS.2036 or ERR2221111.contigs.RAST.CDS.4431 or ERR2221111.contigs.RAST.CDS.1758 or ERR2221111.contigs.RAST.CDS.291 or ERR2221111.contigs.RAST.CDS.275 or ERR2221111.contigs.RAST.CDS.4428 or ERR2221111.contigs.RAST.CDS.3149 or ERR2221111.contigs.RAST.CDS.278 or ERR2221111.contigs.RAST.CDS.3460 or ERR2221111.contigs.RAST.CDS.2338 or ERR2221111.contigs.RAST.CDS.294 or ERR2221111.contigs.RAST.CDS.4424 or ERR2221111.contigs.RAST.CDS.3484 or ERR2221111.contigs.RAST.CDS.2039 or ERR2221111.contigs.RAST.CDS.1756.
- ATP [cytoplasm] + Glycyl-L-methionine [extracellular] + H2O [cytoplasm] => ADP [cytoplasm] + Glycyl-L-methionine [cytoplasm] + H+ [cytoplasm] + phosphate [cytoplasm]. Glycyl-L-methionine transport via ABC system, encoded by ERR2221111.contigs.RAST.CDS.290 or ERR2221111.contigs.RAST.CDS.2035 or ERR2221111.contigs.RAST.CDS.3483 or ERR2221111.contigs.RAST.CDS.3462 or ERR2221111.contigs.RAST.CDS.4432 or ERR2221111.contigs.RAST.CDS.4423 or ERR2221111.contigs.RAST.CDS.1757 or ERR2221111.contigs.RAST.CDS.4421 or ERR2221111.contigs.RAST.CDS.3464 or ERR2221111.contigs.RAST.CDS.292 or ERR2221111.contigs.RAST.CDS.275 or ERR2221111.contigs.RAST.CDS.4422 or ERR2221111.contigs.RAST.CDS.2036 or ERR2221111.contigs.RAST.CDS.4431 or ERR2221111.contigs.RAST.CDS.1758 or ERR2221111.contigs.RAST.CDS.291 or ERR2221111.contigs.RAST.CDS.3482 or ERR2221111.contigs.RAST.CDS.3461 or ERR2221111.contigs.RAST.CDS.4428 or ERR2221111.contigs.RAST.CDS.3149 or ERR2221111.contigs.RAST.CDS.1756 or ERR2221111.contigs.RAST.CDS.3484 or ERR2221111.contigs.RAST.CDS.2039 or ERR2221111.contigs.RAST.CDS.4424 or ERR2221111.contigs.RAST.CDS.2338 or ERR2221111.contigs.RAST.CDS.294 or ERR2221111.contigs.RAST.CDS.3460 or ERR2221111.contigs.RAST.CDS.278.
- ATP [cytoplasm] + Glycylphenylalanine [extracellular] + H2O [cytoplasm] => ADP [cytoplasm] + Glycylphenylalanine [cytoplasm] + H+ [cytoplasm] + phosphate [cytoplasm]. Glycyl-L-phenylalanine transport via ABC system, encoded by ERR2221111.contigs.RAST.CDS.2035 or ERR2221111.contigs.RAST.CDS.3483 or ERR2221111.contigs.RAST.CDS.290 or ERR2221111.contigs.RAST.CDS.1757 or ERR2221111.contigs.RAST.CDS.4423 or ERR2221111.contigs.RAST.CDS.4432 or ERR2221111.contigs.RAST.CDS.3462 or ERR2221111.contigs.RAST.CDS.4421 or ERR2221111.contigs.RAST.CDS.3464 or ERR2221111.contigs.RAST.CDS.292 or ERR2221111.contigs.RAST.CDS.275 or ERR2221111.contigs.RAST.CDS.1758 or ERR2221111.contigs.RAST.CDS.291 or ERR2221111.contigs.RAST.CDS.4431 or ERR2221111.contigs.RAST.CDS.2036 or ERR2221111.contigs.RAST.CDS.4422 or ERR2221111.contigs.RAST.CDS.3482 or ERR2221111.contigs.RAST.CDS.3461 or ERR2221111.contigs.RAST.CDS.3149 or ERR2221111.contigs.RAST.CDS.4428 or ERR2221111.contigs.RAST.CDS.1756 or ERR2221111.contigs.RAST.CDS.3484 or ERR2221111.contigs.RAST.CDS.2039 or ERR2221111.contigs.RAST.CDS.4424 or ERR2221111.contigs.RAST.CDS.294 or ERR2221111.contigs.RAST.CDS.2338 or ERR2221111.contigs.RAST.CDS.3460 or ERR2221111.contigs.RAST.CDS.278.
- ATP [cytoplasm] + Glycylproline [extracellular] + H2O [cytoplasm] => ADP [cytoplasm] + Glycylproline [cytoplasm] + H+ [cytoplasm] + phosphate [cytoplasm]. Glycyl-L-proline transport via ABC system, encoded by ERR2221111.contigs.RAST.CDS.1757 or ERR2221111.contigs.RAST.CDS.4423 or ERR2221111.contigs.RAST.CDS.4432 or ERR2221111.contigs.RAST.CDS.3462 or ERR2221111.contigs.RAST.CDS.3483 or ERR2221111.contigs.RAST.CDS.2035 or ERR2221111.contigs.RAST.CDS.290 or ERR2221111.contigs.RAST.CDS.292 or ERR2221111.contigs.RAST.CDS.3464 or ERR2221111.contigs.RAST.CDS.4421 or ERR2221111.contigs.RAST.CDS.3482 or ERR2221111.contigs.RAST.CDS.3461 or ERR2221111.contigs.RAST.CDS.275 or ERR2221111.contigs.RAST.CDS.4431 or ERR2221111.contigs.RAST.CDS.1758 or ERR2221111.contigs.RAST.CDS.291 or ERR2221111.contigs.RAST.CDS.4422 or ERR2221111.contigs.RAST.CDS.2036 or ERR2221111.contigs.RAST.CDS.4428 or ERR2221111.contigs.RAST.CDS.3149 or ERR2221111.contigs.RAST.CDS.2338 or ERR2221111.contigs.RAST.CDS.294 or ERR2221111.contigs.RAST.CDS.4424 or ERR2221111.contigs.RAST.CDS.2039 or ERR2221111.contigs.RAST.CDS.3484 or ERR2221111.contigs.RAST.CDS.1756 or ERR2221111.contigs.RAST.CDS.278 or ERR2221111.contigs.RAST.CDS.3460.
- ATP [cytoplasm] + Glycyl-L-tyrosine [extracellular] + H2O [cytoplasm] => ADP [cytoplasm] + Glycyl-L-tyrosine [cytoplasm] + H+ [cytoplasm] + phosphate [cytoplasm]. Glycyl-L-tyrosine transport via ABC system, encoded by ERR2221111.contigs.RAST.CDS.290 or ERR2221111.contigs.RAST.CDS.3483 or ERR2221111.contigs.RAST.CDS.2035 or ERR2221111.contigs.RAST.CDS.3462 or ERR2221111.contigs.RAST.CDS.4432 or ERR2221111.contigs.RAST.CDS.4423 or ERR2221111.contigs.RAST.CDS.1757 or ERR2221111.contigs.RAST.CDS.292 or ERR2221111.contigs.RAST.CDS.4421 or ERR2221111.contigs.RAST.CDS.3464 or ERR2221111.contigs.RAST.CDS.3482 or ERR2221111.contigs.RAST.CDS.3461 or ERR2221111.contigs.RAST.CDS.275 or ERR2221111.contigs.RAST.CDS.4431 or ERR2221111.contigs.RAST.CDS.291 or ERR2221111.contigs.RAST.CDS.1758 or ERR2221111.contigs.RAST.CDS.4422 or ERR2221111.contigs.RAST.CDS.2036 or ERR2221111.contigs.RAST.CDS.3149 or ERR2221111.contigs.RAST.CDS.4428 or ERR2221111.contigs.RAST.CDS.278 or ERR2221111.contigs.RAST.CDS.3460 or ERR2221111.contigs.RAST.CDS.2039 or ERR2221111.contigs.RAST.CDS.3484 or ERR2221111.contigs.RAST.CDS.1756 or ERR2221111.contigs.RAST.CDS.294 or ERR2221111.contigs.RAST.CDS.2338 or ERR2221111.contigs.RAST.CDS.4424.
- Glycine [extracellular] + Sodium [extracellular] <=> Glycine [cytoplasm] + Sodium [cytoplasm]. glycine reversible transport via sodium symport, encoded by ERR2221111.contigs.RAST.CDS.4890 or ERR2221111.contigs.RAST.CDS.3346 or ERR2221111.contigs.RAST.CDS.4891.
- H2O [extracellular] <=> H2O [cytoplasm]. H2O Transport via Diffusion, no gene assigned.
- ATP [cytoplasm] + H2O [cytoplasm] + Protoheme [extracellular] => ADP [cytoplasm] + H+ [cytoplasm] + Protoheme [cytoplasm] + phosphate [cytoplasm]. Heme transport via ABC system (EC 3.6.3.41), no gene assigned.
- ATP [cytoplasm] + H2O [cytoplasm] + hexanesulfonate [extracellular] => ADP [cytoplasm] + H+ [cytoplasm] + hexanesulfonate [cytoplasm] + phosphate [cytoplasm]. hexanesulfonate transport via ABC system, encoded by (ERR2221111.contigs.RAST.CDS.5379 or ERR2221111.contigs.RAST.CDS.5378) and ERR2221111.contigs.RAST.CDS.5380 and ERR2221111.contigs.RAST.CDS.3152.
- ATP [cytoplasm] + H2O [cytoplasm] + Hg2+ [cytoplasm] => ADP [cytoplasm] + H+ [cytoplasm] + Hg2+ [extracellular] + phosphate [cytoplasm]. Mercury (Hg+2) ABC transporter, encoded by ERR2221111.contigs.RAST.CDS.2074 or ERR2221111.contigs.RAST.CDS.1286 or ERR2221111.contigs.RAST.CDS.4837.
- Hypoxanthine [extracellular] <=> Hypoxanthine [cytoplasm]. Hypoxanthine Transport, encoded by ERR2221111.contigs.RAST.CDS.5816 or ERR2221111.contigs.RAST.CDS.5465 or ERR2221111.contigs.RAST.CDS.1818.
- ATP [cytoplasm] + H2O [cytoplasm] + L-isoleucine [extracellular] => ADP [cytoplasm] + H+ [cytoplasm] + L-isoleucine [cytoplasm] + phosphate [cytoplasm]. L-isoleucine transport via ABC system, encoded by ERR2221111.contigs.RAST.CDS.5633 or ERR2221111.contigs.RAST.CDS.5283 or ERR2221111.contigs.RAST.CDS.5629 or ERR2221111.contigs.RAST.CDS.5288 or ERR2221111.contigs.RAST.CDS.5307 or ERR2221111.contigs.RAST.CDS.5631 or ERR2221111.contigs.RAST.CDS.5285 or ERR2221111.contigs.RAST.CDS.5632 or ERR2221111.contigs.RAST.CDS.5284 or ERR2221111.contigs.RAST.CDS.5286 or ERR2221111.contigs.RAST.CDS.5630.
- H+ [extracellular] + L-isoleucine [extracellular] <=> H+ [cytoplasm] + L-isoleucine [cytoplasm]. L-isoleucine reversible transport via proton symport, encoded by ERR2221111.contigs.RAST.CDS.4441 or ERR2221111.contigs.RAST.CDS.2371.
- ATP [cytoplasm] + H2O [cytoplasm] + Isethionic acid [extracellular] => ADP [cytoplasm] + H+ [cytoplasm] + Isethionic acid [cytoplasm] + phosphate [cytoplasm]. isethionate transport via ABC system, encoded by ERR2221111.contigs.RAST.CDS.3152 and ERR2221111.contigs.RAST.CDS.5380 and (ERR2221111.contigs.RAST.CDS.5379 or ERR2221111.contigs.RAST.CDS.5378).
- ATP [cytoplasm] + H2O [cytoplasm] + Lactose [extracellular] => ADP [cytoplasm] + H+ [cytoplasm] + Lactose [cytoplasm] + phosphate [cytoplasm]. lactose transport via ABC system (import), encoded by unknown gene and ERR2221111.contigs.RAST.CDS.4778 and ERR2221111.contigs.RAST.CDS.4777.
- L-cysteate(1-) [extracellular] + ATP [cytoplasm] + H2O [cytoplasm] => L-cysteate(1-) [cytoplasm] + ADP [cytoplasm] + H+ [cytoplasm] + phosphate [cytoplasm]. L-cysteate transport via ABC system, encoded by ERR2221111.contigs.RAST.CDS.5380 and (ERR2221111.contigs.RAST.CDS.5379 or ERR2221111.contigs.RAST.CDS.5378) and ERR2221111.contigs.RAST.CDS.3152.
- ATP [cytoplasm] + H2O [cytoplasm] + L-leucine [extracellular] => ADP [cytoplasm] + H+ [cytoplasm] + L-leucine [cytoplasm] + phosphate [cytoplasm]. L-leucine transport via ABC system, encoded by ERR2221111.contigs.RAST.CDS.5633 or ERR2221111.contigs.RAST.CDS.5283 or ERR2221111.contigs.RAST.CDS.5288 or ERR2221111.contigs.RAST.CDS.5629 or ERR2221111.contigs.RAST.CDS.5631 or ERR2221111.contigs.RAST.CDS.5285 or ERR2221111.contigs.RAST.CDS.5307 or ERR2221111.contigs.RAST.CDS.5632 or ERR2221111.contigs.RAST.CDS.5284 or ERR2221111.contigs.RAST.CDS.5286 or ERR2221111.contigs.RAST.CDS.5630.
- H+ [extracellular] + L-leucine [extracellular] <=> H+ [cytoplasm] + L-leucine [cytoplasm]. L-leucine reversible transport via proton symport, encoded by ERR2221111.contigs.RAST.CDS.4441 or ERR2221111.contigs.RAST.CDS.2371.
- H+ [extracellular] + L-lysine [cytoplasm] <=> H+ [cytoplasm] + L-lysine [extracellular]. L-lysine transport out via proton antiport reversible, encoded by ERR2221111.contigs.RAST.CDS.353.
- ATP [cytoplasm] + H2O [cytoplasm] + Maltohexaose [extracellular] => ADP [cytoplasm] + H+ [cytoplasm] + Maltohexaose [cytoplasm] + phosphate [cytoplasm]. maltohexaose transport via ABC system, encoded by ERR2221111.contigs.RAST.CDS.592 or ERR2221111.contigs.RAST.CDS.5757 or ERR2221111.contigs.RAST.CDS.593 or ERR2221111.contigs.RAST.CDS.5583 or ERR2221111.contigs.RAST.CDS.5582 or ERR2221111.contigs.RAST.CDS.5758 or ERR2221111.contigs.RAST.CDS.3661.
- ATP [cytoplasm] + H2O [cytoplasm] + maltotriose [extracellular] => ADP [cytoplasm] + H+ [cytoplasm] + maltotriose [cytoplasm] + phosphate [cytoplasm]. Maltotriose transport via ABC system (EC 3.6.3), encoded by (ERR2221111.contigs.RAST.CDS.5757 or ERR2221111.contigs.RAST.CDS.592) and (ERR2221111.contigs.RAST.CDS.5582 or ERR2221111.contigs.RAST.CDS.5583 or ERR2221111.contigs.RAST.CDS.593) and unknown gene and (ERR2221111.contigs.RAST.CDS.5758 or ERR2221111.contigs.RAST.CDS.3661).
- ATP [cytoplasm] + H2O [cytoplasm] + Maltose [extracellular] => ADP [cytoplasm] + H+ [cytoplasm] + Maltose [cytoplasm] + phosphate [cytoplasm]. maltose transport via ABC system (EC 3.6.3.19), encoded by (ERR2221111.contigs.RAST.CDS.5763 and (ERR2221111.contigs.RAST.CDS.4354 or ERR2221111.contigs.RAST.CDS.4926 or ERR2221111.contigs.RAST.CDS.5762 or ERR2221111.contigs.RAST.CDS.1597) and ERR2221111.contigs.RAST.CDS.4925) or ERR2221111.contigs.RAST.CDS.4042 or ERR2221111.contigs.RAST.CDS.3847 or (ERR2221111.contigs.RAST.CDS.4777 and unknown gene and ERR2221111.contigs.RAST.CDS.4778) or ((ERR2221111.contigs.RAST.CDS.5757 or ERR2221111.contigs.RAST.CDS.592) and (ERR2221111.contigs.RAST.CDS.5582 or ERR2221111.contigs.RAST.CDS.5583 or ERR2221111.contigs.RAST.CDS.593) and (ERR2221111.contigs.RAST.CDS.3661 or ERR2221111.contigs.RAST.CDS.5758)).
- Maltose [extracellular] + Phosphoenolpyruvate [cytoplasm] => Maltose 6-phosphate [cytoplasm] + Pyruvate [cytoplasm]. maltose transport via PEP:Pyr PTS, encoded by unknown gene and (ERR2221111.contigs.RAST.CDS.5617 or ERR2221111.contigs.RAST.CDS.5737 or ERR2221111.contigs.RAST.CDS.5780) and (ERR2221111.contigs.RAST.CDS.5737 or ERR2221111.contigs.RAST.CDS.5617 or ERR2221111.contigs.RAST.CDS.5780) and ERR2221111.contigs.RAST.CDS.212.
- D-Mannose [extracellular] + Phosphoenolpyruvate [cytoplasm] => D-Mannose 6-phosphate [cytoplasm] + Pyruvate [cytoplasm]. D-mannose transport via PEP:Pyr PTS, encoded by unknown gene and ERR2221111.contigs.RAST.CDS.4409 and (ERR2221111.contigs.RAST.CDS.4408 or ERR2221111.contigs.RAST.CDS.613) and (ERR2221111.contigs.RAST.CDS.613 or ERR2221111.contigs.RAST.CDS.4407) and ERR2221111.contigs.RAST.CDS.212.
- H+ [extracellular] + Melibiose [extracellular] <=> H+ [cytoplasm] + Melibiose [cytoplasm]. Melibiose transport in via symport, reversible, encoded by ERR2221111.contigs.RAST.CDS.3253 or ERR2221111.contigs.RAST.CDS.477.
- ATP [cytoplasm] + H2O [cytoplasm] + L-methionyl-L-alanine [extracellular] => ADP [cytoplasm] + H+ [cytoplasm] + L-methionyl-L-alanine [cytoplasm] + phosphate [cytoplasm]. L-methionyl-L-alanine transport via ABC system, encoded by ERR2221111.contigs.RAST.CDS.4423 or ERR2221111.contigs.RAST.CDS.1757 or ERR2221111.contigs.RAST.CDS.3462 or ERR2221111.contigs.RAST.CDS.4432 or ERR2221111.contigs.RAST.CDS.2035 or ERR2221111.contigs.RAST.CDS.3483 or ERR2221111.contigs.RAST.CDS.290 or ERR2221111.contigs.RAST.CDS.4421 or ERR2221111.contigs.RAST.CDS.3464 or ERR2221111.contigs.RAST.CDS.292 or ERR2221111.contigs.RAST.CDS.3461 or ERR2221111.contigs.RAST.CDS.3482 or ERR2221111.contigs.RAST.CDS.4422 or ERR2221111.contigs.RAST.CDS.2036 or ERR2221111.contigs.RAST.CDS.4431 or ERR2221111.contigs.RAST.CDS.1758 or ERR2221111.contigs.RAST.CDS.291 or ERR2221111.contigs.RAST.CDS.275 or ERR2221111.contigs.RAST.CDS.4428 or ERR2221111.contigs.RAST.CDS.3149 or ERR2221111.contigs.RAST.CDS.278 or ERR2221111.contigs.RAST.CDS.3460 or ERR2221111.contigs.RAST.CDS.3484 or ERR2221111.contigs.RAST.CDS.2039 or ERR2221111.contigs.RAST.CDS.1756 or ERR2221111.contigs.RAST.CDS.2338 or ERR2221111.contigs.RAST.CDS.294 or ERR2221111.contigs.RAST.CDS.4424.
- ATP [cytoplasm] + H2O [cytoplasm] + D-Methionine [extracellular] => ADP [cytoplasm] + H+ [cytoplasm] + D-Methionine [cytoplasm] + phosphate [cytoplasm]. D-methionine transport via ABC system, encoded by unknown gene and ERR2221111.contigs.RAST.CDS.5115 and ERR2221111.contigs.RAST.CDS.5116.
- ATP [cytoplasm] + H2O [cytoplasm] + L-Methionine Sulfoxide [extracellular] => ADP [cytoplasm] + H+ [cytoplasm] + L-Methionine Sulfoxide [cytoplasm] + phosphate [cytoplasm]. L-methionine S-oxide transport via ABC system, encoded by ERR2221111.contigs.RAST.CDS.5116 and ERR2221111.contigs.RAST.CDS.5115 and unknown gene.
- ATP [cytoplasm] + H2O [cytoplasm] + L-methionine-R-sulfoxide [extracellular] => ADP [cytoplasm] + H+ [cytoplasm] + L-methionine-R-sulfoxide [cytoplasm] + phosphate [cytoplasm]. L-methionine R-oxide transport via ABC system, encoded by unknown gene and ERR2221111.contigs.RAST.CDS.5116 and ERR2221111.contigs.RAST.CDS.5115.
- ATP [cytoplasm] + H2O [cytoplasm] + L-methionine [extracellular] => ADP [cytoplasm] + H+ [cytoplasm] + L-methionine [cytoplasm] + phosphate [cytoplasm]. L-methionine transport via ABC system, encoded by unknown gene and ERR2221111.contigs.RAST.CDS.5116 and ERR2221111.contigs.RAST.CDS.5115.
- Menaquinone 7 [extracellular] => Menaquinone 7 [cytoplasm]. Menaquinone secretion (menaquinone 7), no gene assigned.
- D-Mannitol [extracellular] + Phosphoenolpyruvate [cytoplasm] => D-Mannitol 1-phosphate [cytoplasm] + Pyruvate [cytoplasm]. mannitol transport via PEP:Pyr PTS, encoded by unknown genes and ERR2221111.contigs.RAST.CDS.212 and unknown gene.
- H+ [extracellular] + Mn2+ [extracellular] => H+ [cytoplasm] + Mn2+ [cytoplasm]. manganese transport in via proton symport, no gene assigned.
- ATP [cytoplasm] + H2O [cytoplasm] + 3-(n-Morpholino)Propanesulfonic Acid [extracellular] => ADP [cytoplasm] + H+ [cytoplasm] + 3-(n-Morpholino)Propanesulfonic Acid [cytoplasm] + phosphate [cytoplasm]. MOPS transport via ABC system, encoded by ERR2221111.contigs.RAST.CDS.3152 and (ERR2221111.contigs.RAST.CDS.5379 or ERR2221111.contigs.RAST.CDS.5378) and ERR2221111.contigs.RAST.CDS.5380.
- ATP [cytoplasm] + H2O [cytoplasm] + methanesulfonate [extracellular] => ADP [cytoplasm] + H+ [cytoplasm] + methanesulfonate [cytoplasm] + phosphate [cytoplasm]. methanesulfonate transport via ABC system (periplasm), encoded by ERR2221111.contigs.RAST.CDS.3152 and ERR2221111.contigs.RAST.CDS.5380 and (ERR2221111.contigs.RAST.CDS.5378 or ERR2221111.contigs.RAST.CDS.5379).
- Ammonium [extracellular] <=> Ammonium [cytoplasm]. Transport of Ammonium ion (EC 3.2.1.18), no gene assigned.
- NMN [extracellular] => NMN [cytoplasm]. NMN permease, encoded by ERR2221111.contigs.RAST.CDS.1020.
- ATP [cytoplasm] + H2O [cytoplasm] + Nitrate [extracellular] => ADP [cytoplasm] + H+ [cytoplasm] + Nitrate [cytoplasm] + phosphate [cytoplasm]. nitrate transport via ABC system, encoded by ERR2221111.contigs.RAST.CDS.3150.
- O2 [extracellular] => O2 [cytoplasm]. O2 transport in via diffusion, no gene assigned.
- H+ [extracellular] + octadecanoate (n-C18:0) [extracellular] => H+ [cytoplasm] + octadecanoate (n-C18:0) [cytoplasm]. Octadecanoate transport via proton symport, no gene assigned.
- ATP [cytoplasm] + H2O [cytoplasm] + Lead [cytoplasm] => ADP [cytoplasm] + H+ [cytoplasm] + Lead [extracellular] + phosphate [cytoplasm]. Lead (Pb+2) ABC transporter, encoded by ERR2221111.contigs.RAST.CDS.4837 or ERR2221111.contigs.RAST.CDS.1286 or ERR2221111.contigs.RAST.CDS.2074.
- H+ [extracellular] + L-phenylalanine [extracellular] <=> H+ [cytoplasm] + L-phenylalanine [cytoplasm]. L-phenylalanine reversible transport via proton symport, no gene assigned.
- ATP [cytoplasm] + H2O [cytoplasm] + phosphate [extracellular] => ADP [cytoplasm] + H+ [cytoplasm] + 2 phosphate [cytoplasm]. phosphate transport via ABC system (EC 3.6.3.27), encoded by (ERR2221111.contigs.RAST.CDS.3621 or ERR2221111.contigs.RAST.CDS.2281 or ERR2221111.contigs.RAST.CDS.1248) and (ERR2221111.contigs.RAST.CDS.1251 or ERR2221111.contigs.RAST.CDS.3618) and (ERR2221111.contigs.RAST.CDS.3619 or ERR2221111.contigs.RAST.CDS.1250) and (ERR2221111.contigs.RAST.CDS.1249 or ERR2221111.contigs.RAST.CDS.3620).
- H+ [extracellular] + phosphate [extracellular] => H+ [cytoplasm] + phosphate [cytoplasm]. PIt6b irreversible, encoded by ERR2221111.contigs.RAST.CDS.3140.
- 3 Sodium [extracellular] + phosphate [extracellular] => 3 Sodium [cytoplasm] + phosphate [cytoplasm]. PIt7ir, encoded by ERR2221111.contigs.RAST.CDS.384 or ERR2221111.contigs.RAST.CDS.2611.
- Sodium [extracellular] + (R)-Pantothenate [extracellular] => Sodium [cytoplasm] + (R)-Pantothenate [cytoplasm]. Pantothenate sodium symporter, no gene assigned.
- H+ [cytoplasm] + Diphosphate [cytoplasm] => H+ [extracellular] + Diphosphate [extracellular]. Diphosphate export via proton symport, encoded by ERR2221111.contigs.RAST.CDS.3140.
- Sodium [extracellular] + L-proline [extracellular] <=> Sodium [cytoplasm] + L-proline [cytoplasm]. proline transporter, encoded by ERR2221111.contigs.RAST.CDS.5093 or ERR2221111.contigs.RAST.CDS.3443.
- ATP [cytoplasm] + H2O [cytoplasm] + Putrescine [extracellular] => ADP [cytoplasm] + H+ [cytoplasm] + phosphate [cytoplasm] + Putrescine [cytoplasm]. Putrescine-ABC transport (EC 3.6.3.31), encoded by ERR2221111.contigs.RAST.CDS.1307 and unknown genes and ERR2221111.contigs.RAST.CDS.1306 and (ERR2221111.contigs.RAST.CDS.5252 or ERR2221111.contigs.RAST.CDS.1308 or ERR2221111.contigs.RAST.CDS.3779) and ERR2221111.contigs.RAST.CDS.1305.
- H+ [extracellular] + Riboflavin [extracellular] <=> H+ [cytoplasm] + Riboflavin [cytoplasm]. riboflavin transport in via proton symport reversible, encoded by ERR2221111.contigs.RAST.CDS.4374 or ERR2221111.contigs.RAST.CDS.3401.
- Phosphoenolpyruvate [cytoplasm] + Salicin [extracellular] => Pyruvate [cytoplasm] + Salicin 6-phosphate [cytoplasm]. salicin transport via PEP:Pyr PTS, encoded by unknown gene and (ERR2221111.contigs.RAST.CDS.3718 or ERR2221111.contigs.RAST.CDS.215 or ERR2221111.contigs.RAST.CDS.3277) and (ERR2221111.contigs.RAST.CDS.3277 or ERR2221111.contigs.RAST.CDS.3718 or ERR2221111.contigs.RAST.CDS.215) and (ERR2221111.contigs.RAST.CDS.3277 or ERR2221111.contigs.RAST.CDS.3718 or ERR2221111.contigs.RAST.CDS.215) and ERR2221111.contigs.RAST.CDS.212.
- Phosphoenolpyruvate [cytoplasm] + D-glucitol [extracellular] => Pyruvate [cytoplasm] + D-Sorbitol 6-phosphate [cytoplasm]. D sorbitol transport via PEPPyr PTS, encoded by ERR2221111.contigs.RAST.CDS.212 and unknown genes.
- H+ [extracellular] + L-serine [extracellular] <=> H+ [cytoplasm] + L-serine [cytoplasm]. L-serine reversible transport via proton symport, no gene assigned.
- ATP [cytoplasm] + H2O [cytoplasm] + Siroheme [extracellular] => ADP [cytoplasm] + H+ [cytoplasm] + phosphate [cytoplasm] + Siroheme [cytoplasm]. Siroheme transport via ABC system, no gene assigned.
- H+ [extracellular] + sulfate [extracellular] <=> H+ [cytoplasm] + sulfate [cytoplasm]. sulfate transport in via proton symport, encoded by ERR2221111.contigs.RAST.CDS.5917.
- ATP [cytoplasm] + H2O [cytoplasm] + Spermidine [extracellular] => ADP [cytoplasm] + H+ [cytoplasm] + phosphate [cytoplasm] + Spermidine [cytoplasm]. spermidine transport via ABC system (EC 3.6.3.31), encoded by (ERR2221111.contigs.RAST.CDS.1308 or ERR2221111.contigs.RAST.CDS.3779 or ERR2221111.contigs.RAST.CDS.5252) and ERR2221111.contigs.RAST.CDS.1305 and unknown genes and ERR2221111.contigs.RAST.CDS.1306 and ERR2221111.contigs.RAST.CDS.1307 and unknown gene.
- H+ [extracellular] + Succinate [extracellular] <=> H+ [cytoplasm] + Succinate [cytoplasm]. succinate transport via proton symport, no gene assigned.
- Phosphoenolpyruvate [cytoplasm] + Sucrose [extracellular] => Pyruvate [cytoplasm] + Sucrose 6-phosphate [cytoplasm]. sucrose transport via PEP:Pyr PTS (EC 2.7.1.69), encoded by unknown gene and (ERR2221111.contigs.RAST.CDS.3702 or ERR2221111.contigs.RAST.CDS.787) and ERR2221111.contigs.RAST.CDS.212 and (ERR2221111.contigs.RAST.CDS.3702 or ERR2221111.contigs.RAST.CDS.787).
- ATP [cytoplasm] + H2O [cytoplasm] + sulfoacetate [extracellular] => ADP [cytoplasm] + H+ [cytoplasm] + phosphate [cytoplasm] + sulfoacetate [cytoplasm]. sulfoacetate transport via ABC system, encoded by ERR2221111.contigs.RAST.CDS.5380 and (ERR2221111.contigs.RAST.CDS.5379 or ERR2221111.contigs.RAST.CDS.5378) and ERR2221111.contigs.RAST.CDS.3152.
- ATP [cytoplasm] + H2O [cytoplasm] + Taurine [extracellular] => ADP [cytoplasm] + H+ [cytoplasm] + phosphate [cytoplasm] + Taurine [cytoplasm]. taurine transport via ABC system (EC 3.6.3.36), encoded by ((ERR2221111.contigs.RAST.CDS.5378 or ERR2221111.contigs.RAST.CDS.5379) and ERR2221111.contigs.RAST.CDS.5380 and ERR2221111.contigs.RAST.CDS.3152) or ERR2221111.contigs.RAST.CDS.3150.
- H+ [cytoplasm] + Thiamin [extracellular] <=> H+ [extracellular] + Thiamin [cytoplasm]. Thiamine Transport in via Proton Antiport, encoded by ERR2221111.contigs.RAST.CDS.3653.
- Phosphoenolpyruvate [cytoplasm] + Trehalose [extracellular] => Pyruvate [cytoplasm] + alpha,alpha-Trehalose 6-phosphate [cytoplasm]. trehalose transport via PEP:Pyr PTS (EC 2.7.1.69), encoded by unknown gene and ERR2221111.contigs.RAST.CDS.3524 and ERR2221111.contigs.RAST.CDS.3524 and ERR2221111.contigs.RAST.CDS.212.
- H+ [extracellular] + tetradecanoate (n-C14:0) [extracellular] => H+ [cytoplasm] + tetradecanoate (n-C14:0) [cytoplasm]. Tetradecanoate transport via proton symport, no gene assigned.
- H+ [extracellular] + L-tyrosine [extracellular] <=> H+ [cytoplasm] + L-tyrosine [cytoplasm]. L-tyrosine reversible transport via proton symport, no gene assigned.
- H+ [extracellular] + uracil [extracellular] => H+ [cytoplasm] + uracil [cytoplasm]. uracil transport in via proton symport, encoded by ERR2221111.contigs.RAST.CDS.3653 or ERR2221111.contigs.RAST.CDS.3221.
- ATP [cytoplasm] + H2O [cytoplasm] + L-valine [extracellular] => ADP [cytoplasm] + H+ [cytoplasm] + phosphate [cytoplasm] + L-valine [cytoplasm]. L-valine transport via ABC system, encoded by ERR2221111.contigs.RAST.CDS.5283 or ERR2221111.contigs.RAST.CDS.5633 or ERR2221111.contigs.RAST.CDS.5629 or ERR2221111.contigs.RAST.CDS.5288 or ERR2221111.contigs.RAST.CDS.5307 or ERR2221111.contigs.RAST.CDS.5631 or ERR2221111.contigs.RAST.CDS.5285 or ERR2221111.contigs.RAST.CDS.5632 or ERR2221111.contigs.RAST.CDS.5284 or ERR2221111.contigs.RAST.CDS.5630 or ERR2221111.contigs.RAST.CDS.5286.
- H+ [extracellular] + L-valine [extracellular] <=> H+ [cytoplasm] + L-valine [cytoplasm]. L-valine reversible transport via proton symport, encoded by ERR2221111.contigs.RAST.CDS.4441 or ERR2221111.contigs.RAST.CDS.2371.
- H+ [extracellular] + Xanthine [extracellular] => H+ [cytoplasm] + Xanthine [cytoplasm]. xanthine transport in via proton symport, encoded by ERR2221111.contigs.RAST.CDS.5767 or ERR2221111.contigs.RAST.CDS.3270 or ERR2221111.contigs.RAST.CDS.3895 or ERR2221111.contigs.RAST.CDS.2273.
- ATP [cytoplasm] + H2O [cytoplasm] + aldehydo-D-xylose [extracellular] => ADP [cytoplasm] + H+ [cytoplasm] + phosphate [cytoplasm] + aldehydo-D-xylose [cytoplasm]. D-xylose transport via ABC system, encoded by unknown gene and ERR2221111.contigs.RAST.CDS.2112 and unknown gene.
- aldehydo-D-xylose [extracellular] <=> aldehydo-D-xylose [cytoplasm]. D-Xylose Reversible Transport, encoded by ERR2221111.contigs.RAST.CDS.603.
- ATP [cytoplasm] + H2O [cytoplasm] + Zinc [extracellular] => ADP [cytoplasm] + H+ [cytoplasm] + phosphate [cytoplasm] + Zinc [cytoplasm]. zinc transport via ABC system (EC 3.6.3.5), encoded by (ERR2221111.contigs.RAST.CDS.1897 or ERR2221111.contigs.RAST.CDS.2834 or ERR2221111.contigs.RAST.CDS.2748) and (ERR2221111.contigs.RAST.CDS.2835 or ERR2221111.contigs.RAST.CDS.2747 or ERR2221111.contigs.RAST.CDS.1898) and (ERR2221111.contigs.RAST.CDS.2833 or ERR2221111.contigs.RAST.CDS.1896 or ERR2221111.contigs.RAST.CDS.2749).
- Chloride [extracellular] <=> Chloride [cytoplasm]. Major Facilitator(MFS) TCDB:2.A.1.14.6, no gene assigned.
- ATP [cytoplasm] + Cu2+ [extracellular] + H2O [cytoplasm] => ADP [cytoplasm] + Cu2+ [cytoplasm] + H+ [cytoplasm] + phosphate [cytoplasm]. Copper transport via ABC system (EC 3.6.3.4), encoded by ERR2221111.contigs.RAST.CDS.4837 or ERR2221111.contigs.RAST.CDS.1286 or ERR2221111.contigs.RAST.CDS.2074.
- ATP [cytoplasm] + Cu2+ [cytoplasm] + H2O [cytoplasm] => ADP [cytoplasm] + Cu2+ [extracellular] + H+ [cytoplasm] + phosphate [cytoplasm]. Copper export via ATPase (EC 3.6.3, 3.6.3.4), encoded by ERR2221111.contigs.RAST.CDS.1286 or ERR2221111.contigs.RAST.CDS.4837 or ERR2221111.contigs.RAST.CDS.2074.
- potassium [extracellular] <=> potassium [cytoplasm]. potassium transport via uniport reversible (facilitated diffusion), no gene assigned.
- H+ [extracellular] + potassium [cytoplasm] => H+ [cytoplasm] + potassium [extracellular]. potassium proton antiporter irreversible, encoded by ERR2221111.contigs.RAST.CDS.2836 or ERR2221111.contigs.RAST.CDS.1821 or ERR2221111.contigs.RAST.CDS.1439 or ERR2221111.contigs.RAST.CDS.2837 or ERR2221111.contigs.RAST.CDS.1820 or ERR2221111.contigs.RAST.CDS.1438 or ERR2221111.contigs.RAST.CDS.2103.
- ATP [cytoplasm] + H2O [cytoplasm] + magnesium [extracellular] => ADP [cytoplasm] + H+ [cytoplasm] + magnesium [cytoplasm] + phosphate [cytoplasm]. magnesium transport via ABC system (EC 3.6.3.2), no gene assigned.
- magnesium [cytoplasm] <=> magnesium [extracellular]. magnesium transport in/out via permease (no H+), encoded by ERR2221111.contigs.RAST.CDS.5810.
- ATP [cytoplasm] + H2O [cytoplasm] + D-ribose [cytoplasm] => ADP [cytoplasm] + H+ [cytoplasm] + phosphate [cytoplasm] + D-ribose [extracellular]. D-ribose transport out via ABC system, encoded by (ERR2221111.contigs.RAST.CDS.2617 or ERR2221111.contigs.RAST.CDS.3689 or ERR2221111.contigs.RAST.CDS.3359 or ERR2221111.contigs.RAST.CDS.2620 or ERR2221111.contigs.RAST.CDS.5123 or ERR2221111.contigs.RAST.CDS.3079) and (ERR2221111.contigs.RAST.CDS.3659 or ERR2221111.contigs.RAST.CDS.1294 or ERR2221111.contigs.RAST.CDS.5031 or ERR2221111.contigs.RAST.CDS.5038 or ERR2221111.contigs.RAST.CDS.3950 or ERR2221111.contigs.RAST.CDS.2619 or ERR2221111.contigs.RAST.CDS.5772 or ERR2221111.contigs.RAST.CDS.1589 or ERR2221111.contigs.RAST.CDS.4348 or ERR2221111.contigs.RAST.CDS.3690 or ERR2221111.contigs.RAST.CDS.3358 or ERR2221111.contigs.RAST.CDS.3594 or ERR2221111.contigs.RAST.CDS.1264 or ERR2221111.contigs.RAST.CDS.3078 or ERR2221111.contigs.RAST.CDS.5124 or ERR2221111.contigs.RAST.CDS.5857) and (ERR2221111.contigs.RAST.CDS.3077 or ERR2221111.contigs.RAST.CDS.2618 or ERR2221111.contigs.RAST.CDS.3669 or ERR2221111.contigs.RAST.CDS.3357 or ERR2221111.contigs.RAST.CDS.3685 or ERR2221111.contigs.RAST.CDS.3593 or ERR2221111.contigs.RAST.CDS.1590 or ERR2221111.contigs.RAST.CDS.3692 or ERR2221111.contigs.RAST.CDS.5773 or ERR2221111.contigs.RAST.CDS.5858 or ERR2221111.contigs.RAST.CDS.4347 or ERR2221111.contigs.RAST.CDS.5125 or ERR2221111.contigs.RAST.CDS.5039 or ERR2221111.contigs.RAST.CDS.552 or ERR2221111.contigs.RAST.CDS.1423 or ERR2221111.contigs.RAST.CDS.5030 or ERR2221111.contigs.RAST.CDS.2131 or ERR2221111.contigs.RAST.CDS.1293 or ERR2221111.contigs.RAST.CDS.5308 or ERR2221111.contigs.RAST.CDS.1974 or ERR2221111.contigs.RAST.CDS.3691) and (ERR2221111.contigs.RAST.CDS.5126 or ERR2221111.contigs.RAST.CDS.3356).
- ATP [cytoplasm] + H2O [cytoplasm] + D-ribose [extracellular] => ADP [cytoplasm] + H+ [cytoplasm] + phosphate [cytoplasm] + D-ribose [cytoplasm]. D-ribose transport via ABC system (EC 3.6.3.17), encoded by (ERR2221111.contigs.RAST.CDS.3690 or ERR2221111.contigs.RAST.CDS.3594 or ERR2221111.contigs.RAST.CDS.3358 or ERR2221111.contigs.RAST.CDS.1589 or ERR2221111.contigs.RAST.CDS.4348 or ERR2221111.contigs.RAST.CDS.5772 or ERR2221111.contigs.RAST.CDS.5857 or ERR2221111.contigs.RAST.CDS.5124 or ERR2221111.contigs.RAST.CDS.1264 or ERR2221111.contigs.RAST.CDS.3078 or ERR2221111.contigs.RAST.CDS.5031 or ERR2221111.contigs.RAST.CDS.1294 or ERR2221111.contigs.RAST.CDS.3659 or ERR2221111.contigs.RAST.CDS.3950 or ERR2221111.contigs.RAST.CDS.2619 or ERR2221111.contigs.RAST.CDS.5038) and (ERR2221111.contigs.RAST.CDS.5858 or ERR2221111.contigs.RAST.CDS.5773 or ERR2221111.contigs.RAST.CDS.3685 or ERR2221111.contigs.RAST.CDS.3593 or ERR2221111.contigs.RAST.CDS.3357 or ERR2221111.contigs.RAST.CDS.1590 or ERR2221111.contigs.RAST.CDS.3692 or ERR2221111.contigs.RAST.CDS.2618 or ERR2221111.contigs.RAST.CDS.3077 or ERR2221111.contigs.RAST.CDS.3669 or ERR2221111.contigs.RAST.CDS.3691 or ERR2221111.contigs.RAST.CDS.1974 or ERR2221111.contigs.RAST.CDS.5308 or ERR2221111.contigs.RAST.CDS.1423 or ERR2221111.contigs.RAST.CDS.552 or ERR2221111.contigs.RAST.CDS.5039 or ERR2221111.contigs.RAST.CDS.5125 or ERR2221111.contigs.RAST.CDS.2131 or ERR2221111.contigs.RAST.CDS.1293 or ERR2221111.contigs.RAST.CDS.5030 or ERR2221111.contigs.RAST.CDS.4347) and (ERR2221111.contigs.RAST.CDS.3079 or ERR2221111.contigs.RAST.CDS.2620 or ERR2221111.contigs.RAST.CDS.5123 or ERR2221111.contigs.RAST.CDS.3359 or ERR2221111.contigs.RAST.CDS.3689 or ERR2221111.contigs.RAST.CDS.2617) and (ERR2221111.contigs.RAST.CDS.5126 or ERR2221111.contigs.RAST.CDS.3356).